# B cell receptor signaling pathway - Enhydra lutris kenyoni (northern sea otter)
KEGG pathway elk04662
Organism: Enhydra lutris kenyoni (northern sea otter) (Eukaryotes > Animals > Mammals > Carnivora)
Derived from the reference map by orthology, which does not show that the pathway is active here.
Class: Organismal Systems > Immune system

B cells are an important component of adaptive immunity. They produce and secrete millions of different antibody molecules, each of which recognizes a different (foreign) antigen. The B cell receptor (BCR) is an integral membrane protein complex that is composed of two immunoglobulin (Ig) heavy chains, two Ig light chains and two heterodimers of Ig-alpha and Ig-beta. After BCR ligation by antigen, three main protein tyrosine kinases (PTKs) -the SRC-family kinase LYN, SYK and the TEC-family kinase BTK- are activated. Phosphatidylinositol 3-kinase (PI3K) and phospholipase C-gamma 2 (PLC-gamma 2) are important downstream effectors of BCR signalling. This signalling ultimately results in the expression of immediate early genes that further activate the expression of other genes involved in B cell proliferation, differentiation and Ig production as well as other processes.

Interactions and regulation (reference wiring, genes placed by orthology):
- Key: -> activation, -| inhibition, => induced expression, =| repressed expression, --- binding, -+- dissociation, ..> indirect effect, -/- lost interaction, ... state change.
- 111155370 [LYN] phosphorylates 111139538 [CD79A], 111158187 [CD79B], 111159177 [BTK], 111153538 [SYK] and 111162308 [CD19]
- 111155370 [LYN] -> 111154926 [DAPP1] (phosphorylation)
- 111155370 [LYN] -> BANK1
- 111153538 [SYK] phosphorylates BLNK and 111152978 [PLCG2]
- 111153538 [SYK] -> 111144693 [PIK3AP1] (phosphorylation)
- BLNK --- 111159177 [BTK]; 111160411 [GRB2]
- 111159177 [BTK] phosphorylates 111152978 [PLCG2]
- 111152978 [PLCG2] --- BLNK
- 111152978 [PLCG2] is linked to 111158513 [RASGRP3] and 111162208 [PRKCB] via Diacylglycerol
- 111152978 [PLCG2] -> D-myo-Inositol 1,4,5-trisphosphate
- 111162208 [PRKCB] -> 111145457 [CARD11] (phosphorylation)
- 111158513 [RASGRP3] -> 111140316 [HRAS]/111159984 [KRAS]/111143238 [NRAS]
- 111140316 [HRAS]/111159984 [KRAS]/111143238 [NRAS] ..> FOS/JUN
- 111140316 [HRAS]/111159984 [KRAS]/111143238 [NRAS] -> 111144322 [RAF1]
- 111144322 [RAF1] -> 111153158 [MAP2K1]/111161815 [MAP2K2] (phosphorylation)
- 111153158 [MAP2K1]/111161815 [MAP2K2] -> 111142759 [ERK]/111162236 [ERK] (phosphorylation)
- 111142759 [ERK]/111162236 [ERK] -> FOS/JUN (phosphorylation)
- 111160411 [GRB2] --- 111158354 [SOS]/111160889 [SOS]
- 111158354 [SOS]/111160889 [SOS] -> 111158513 [RASGRP3]
- 111144693 [PIK3AP1] --- 111147545 [PIK3CA_B_D] group (111147545 [PIK3CA_B_D], 111154641 [PIK3CA_B_D], 111155003 [PIK3CA_B_D], 111143470 [PIK3R1_2_3], 111143790 [PIK3R1_2_3], 111155224 [PIK3R1_2_3])
- 111147545 [PIK3CA_B_D] group is linked to 111148765 [AKT]/111150885 [AKT]/111161374 [AKT] via Phosphatidylinositol-3,4,5-trisphosphate
- 111148765 [AKT]/111150885 [AKT]/111161374 [AKT] -| 111149921 [GSK3B] (phosphorylation)
- 111148765 [AKT]/111150885 [AKT]/111161374 [AKT] phosphorylates the complex of 111144397 [IKBKB] + IKBKG + CHUK
- 111154926 [DAPP1] -> 111145636 [RAC1]/111157484 [RAC2]/111160304 [RAC3]
- BANK1 --- 111152978 [PLCG2]
- 111162308 [CD19] -> 111147545 [PIK3CA_B_D] group; 111142837 [VAV]/111146429 [VAV]/111161665 [VAV]
- PTPN6 --- 111139554 [LILR] group (111139554 [LILR], 111139555 [LILR], 111140043 [LILR], 111140050 [LILR], 111140495 [LILR]); 111161419 [CD22]; 111145553 [CD72]
- PTPN6 -| 111159177 [BTK]; 111153538 [SYK] (dephosphorylation)
- 111154650 [BLK]/111154657 [BLK] --- BANK1
- 111154650 [BLK]/111154657 [BLK] -> 111152978 [PLCG2] (phosphorylation)
- 111142837 [VAV]/111146429 [VAV]/111161665 [VAV] --- BLNK
- 111142837 [VAV]/111146429 [VAV]/111161665 [VAV] -> 111145636 [RAC1]/111157484 [RAC2]/111160304 [RAC3]
- Calcium cation -> PPP3CA group (PPP3CA, 111144797 [PPP3C], 111154144 [PPP3C], 111146053 [PPP3R], 111148007 [PPP3R])
- PPP3CA group dephosphorylates NFATC2/NFATC1/NFATC3
- 111153162 [SHIP1]/111159402 [SHIP2] -| Phosphatidylinositol-3,4,5-trisphosphate (dephosphorylation)
- the complex of 111154234 [MALT1] + BCL10 + 111145457 [CARD11] -> IKBKG (ubiquitination)
- 111144397 [IKBKB] phosphorylates 111161594 [NFKBIB]/111140276 [NFKBIA]/111147725 [NFKBIE]
- 111161594 [NFKBIB]/111140276 [NFKBIA]/111147725 [NFKBIE] -+- 111153611 [NFKB1]/111149956 [RELA]

Genes:
- IKBKG (111139191): NF-kappa-B essential modulator [K07210]
- 111139538: CD79A antigen [K06506]
- 111139554: leukocyte immunoglobulin-like receptor [K06512]
- 111139555: leukocyte immunoglobulin-like receptor [K06512]
- 111140043: leukocyte immunoglobulin-like receptor [K06512]
- 111140050: leukocyte immunoglobulin-like receptor [K06512]
- 111140276: NF-kappa-B inhibitor alpha [K04734]
- 111140316: GTPase HRas isoform X1 [K02833]
- 111140495: leukocyte immunoglobulin-like receptor [K06512]
- NFATC2 (111141582): nuclear factor of activated T-cells, cytoplasmic 2 [K17332]
- 111142759: mitogen-activated protein kinase 1 [K04371; EC 2.7.11.24]
- 111142837: guanine nucleotide exchange factor VAV [K05730]
- JUN (111143174): transcription factor AP-1 [K04448]
- 111143238: GTPase NRas [K07828]
- BCL10 (111143363): B-cell CLL/lymphoma 10 [K07368]
- 111143470: phosphoinositide-3-kinase regulatory subunit alpha/beta/delta [K02649]
- 111143790: phosphoinositide-3-kinase regulatory subunit alpha/beta/delta [K02649]
- 111144322: RAF proto-oncogene serine/threonine-protein kinase isoform X1 [K04366; EC 2.7.11.1]
- 111144397: inhibitor of nuclear factor kappa-B kinase subunit beta isoform X1 [K07209; EC 2.7.11.10]
- 111144693: phosphoinositide 3-kinase adapter protein 1 [K12230]
- 111144797: serine/threonine-protein phosphatase 2B catalytic subunit beta isoform isoform X1 [K04348; EC 3.1.3.16]
- CHUK (111144921): inhibitor of nuclear factor kappa-B kinase subunit alpha isoform X1 [K04467; EC 2.7.11.10]
- BLNK (111145374): B-cell linker protein [K07371]
- 111145457: caspase recruitment domain-containing protein 11 [K07367]
- 111145553: B-cell differentiation antigen CD72 isoform X1 [K06504]
- 111145636: ras-related C3 botulinum toxin substrate 1 isoform X1 [K04392]
- 111146053: serine/threonine-protein phosphatase 2B regulatory subunit [K06268]
- 111146429: guanine nucleotide exchange factor VAV [K05730]
- 111147545: phosphatidylinositol 4,5-bisphosphate 3-kinase catalytic subunit alpha isoform [K00922; EC 2.7.1.153]
- 111147725: NF-kappa-B inhibitor epsilon [K05872]
- 111148007: serine/threonine-protein phosphatase 2B regulatory subunit [K06268]
- FOS (111148602): proto-oncogene protein c-fos [K04379]
- 111148765: RAC-alpha serine/threonine-protein kinase isoform X1 [K04456; EC 2.7.11.1]
- 111149456: CD81 antigen [K06508]
- 111149921: glycogen synthase kinase-3 beta isoform X1 [K03083; EC 2.7.11.26]
- 111149956: transcription factor p65 [K04735]
- 111150885: RAC-gamma serine/threonine-protein kinase isoform X1 [K04456; EC 2.7.11.1]
- 111151001: complement receptor type 2 [K04012]
- NFATC3 (111152752): nuclear factor of activated T-cells, cytoplasmic 3 [K17333]
- 111152978: 1-phosphatidylinositol 4,5-bisphosphate phosphodiesterase gamma-2 isoform X1 [K05859; EC 3.1.4.11]
- 111153158: dual specificity mitogen-activated protein kinase kinase 1 [K04368; EC 2.7.12.2]
- 111153162: phosphatidylinositol 3,4,5-trisphosphate 5-phosphatase 1 [K03084; EC 3.1.3.86]
- 111153538: tyrosine-protein kinase SYK isoform X1 [K05855; EC 2.7.10.2]
- 111153611: nuclear factor NF-kappa-B p105 subunit [K02580]
- BANK1 (111154080): B-cell scaffold protein with ankyrin repeats [K26239]
- 111154144: serine/threonine-protein phosphatase 2B catalytic subunit gamma isoform isoform X1 [K04348; EC 3.1.3.16]
- NFATC1 (111154209): nuclear factor of activated T-cells, cytoplasmic 1 [K04446]
- 111154234: mucosa-associated lymphoid tissue lymphoma translocation protein 1 [K07369; EC 3.4.22.-]
- PPP3CA (111154566): serine/threonine-protein phosphatase 2B catalytic subunit alpha isoform isoform X1 [K04348; EC 3.1.3.16]
- 111154641: phosphatidylinositol 4,5-bisphosphate 3-kinase catalytic subunit delta isoform isoform X1 [K00922; EC 2.7.1.153]
- 111154650: tyrosine-protein kinase Blk isoform X1 [K08890; EC 2.7.10.2]
- 111154657: tyrosine-protein kinase Blk-like isoform X1 [K08890; EC 2.7.10.2]
- 111154926: dual adapter for phosphotyrosine and 3-phosphotyrosine and 3-phosphoinositide [K12229]
- 111155003: LOW QUALITY PROTEIN: phosphatidylinositol 4,5-bisphosphate 3-kinase catalytic subunit beta isoform [K00922; EC 2.7.1.153]
- 111155224: phosphoinositide-3-kinase regulatory subunit alpha/beta/delta [K02649]
- 111155370: tyrosine-protein kinase Lyn isoform X1 [K05854; EC 2.7.10.2]
- 111157484: ras-related C3 botulinum toxin substrate 2 [K07860]
- 111158187: CD79B antigen [K06507]
- 111158354: son of sevenless [K03099]
- 111158513: RAS guanyl-releasing protein 3 [K12362]
- 111159177: tyrosine-protein kinase BTK isoform X1 [K07370; EC 2.7.10.2]
- 111159402: phosphatidylinositol 3,4,5-trisphosphate 5-phosphatase 2 isoform X1 [K15909; EC 3.1.3.86]
- PTPN6 (111159680): tyrosine-protein phosphatase non-receptor type 6 [K05697; EC 3.1.3.48]
- 111159984: GTPase KRas isoform X1 [K07827]
- 111160304: ras-related C3 botulinum toxin substrate 3 isoform X1 [K07861]
- 111160411: growth factor receptor-bound protein 2 [K04364]
- 111160889: son of sevenless [K03099]
- 111161374: RAC-beta serine/threonine-protein kinase [K04456; EC 2.7.11.1]
- 111161419: B-cell receptor CD22 isoform X1 [K06467]
- 111161594: NF-kappa-B inhibitor beta [K02581]
- 111161665: guanine nucleotide exchange factor VAV [K05730]
- 111161815: dual specificity mitogen-activated protein kinase kinase 2 [K04369; EC 2.7.12.2]
- 111162208: protein kinase C beta type isoform X1 [K19662; EC 2.7.11.13]
- 111162236: LOW QUALITY PROTEIN: mitogen-activated protein kinase 3 [K04371; EC 2.7.11.24]
- 111162308: B-lymphocyte antigen CD19 [K06465]

Compounds on the reference map, across all species:
Calcium cation; Diacylglycerol; D-myo-Inositol 1,4,5-trisphosphate; Phosphatidylinositol-3,4,5-trisphosphate

Related pathways:
- MAPK signaling pathway; Calcium signaling pathway; NF-kappa B signaling pathway; Ubiquitin mediated proteolysis; PI3K-Akt signaling pathway; Complement and coagulation cascades; Regulation of actin cytoskeleton
